Lipid IV(A) biosynthesis in Octadecabacter arcticus 238

Class: Glycolipid biosynthesis. Proteins placed by automatic annotation (unreviewed entries).

Sub-pathway: lipid IV(A) from (3R)-3-hydroxytetradecanoyl-[acyl-carrier-protein] and UDP-N-acetyl-alpha-D-glucosamine
Step 2 of 6: UDP-3-O-acyl-N-acetylglucosamine deacetylase (EC 3.5.1.108). Genes: lpxC (OA238_c25730, M9RS28)
  a UDP-3-O-[(3R)-3-hydroxyacyl]-N-acetyl-alpha-D-glucosamine + H2O = a UDP-3-O-[(3R)-3-hydroxyacyl]-alpha-D-glucosamine + acetate [RHEA:67816]
Step 6 of 6: tetraacyldisaccharide 4'-kinase (EC 2.7.1.130). Genes: lpxK (OA238_c41450, M9RW45)
  a lipid A disaccharide + ATP = a lipid IVA + ADP + H(+) [RHEA:67840]
